Organism: Oidiodendron maius Zn. Proteins placed by automatic annotation (unreviewed entries).

Sub-pathway: xanthine from guanine
Step 1 of 1: guanine deaminase (EC 3.5.4.3). Genes: OIDMADRAFT_23105 (A0A0C3DAC4), OIDMADRAFT_151536 (A0A0C3E0A0)
  guanine + H2O + H(+) = xanthine + NH4(+) [RHEA:14665]

Pathway: guanine degradation (purine metabolism) in Oidiodendron maius Zn.
